A KEGG organism pathway
Organism: Pseudomonas phenolilytica (Prokaryotes > Bacteria > other Gammaproteobacteria > Pseudomonas)
Genes are placed on KEGG's reference pathway by orthology. The organism may not use every step.

Reactions
* 2-Fluorobenzoate => 2-Fluorocyclohexadiene-cis,cis-1,2-diol-1-carboxylate. 2-Fluorobenzoate + NADH + H+ + Oxygen <=> 2-Fluorocyclohexadiene-cis,cis-1,2-diol-1-carboxylate + NAD+ (R08100, EC 1.14.12.10). Catalysed by benzoate/toluate 1,2-dioxygenase subunit alpha: benA (HU825_11430); benzoate/toluate 1,2-dioxygenase subunit beta: benB (HU825_11435); benzoate/toluate 1,2-dioxygenase reductase component: HU825_11440.
* 2-Fluorobenzoate => 6-Fluorocyclohexadiene-cis,cis-1,2-diol-1-carboxylate. 2-Fluorobenzoate + NADH + H+ + Oxygen <=> 6-Fluorocyclohexadiene-cis,cis-1,2-diol-1-carboxylate + NAD+ (R08101, EC 1.14.12.10). Catalysed by benzoate/toluate 1,2-dioxygenase subunit alpha: benA; benzoate/toluate 1,2-dioxygenase subunit beta: benB; benzoate/toluate 1,2-dioxygenase reductase component: HU825_11440.
* 3-Fluorocatechol => 2-Fluoro-cis,cis-muconate. 3-Fluorocatechol + Oxygen <=> 2-Fluoro-cis,cis-muconate (R08114, EC 1.13.11.1). Catalysed by catechol 1,2-dioxygenase: catA (HU825_11465).
* 4-Fluorocatechol => 3-Fluoro-cis,cis-muconate. 4-Fluorocatechol + Oxygen <=> 3-Fluoro-cis,cis-muconate (R08115, EC 1.13.11.1). Catalysed by catechol 1,2-dioxygenase: catA.
* 3-Fluoro-cis,cis-muconate <=> 4-Fluoromuconolactone (R08116, EC 5.5.1.1). Catalysed by muconate cycloisomerase: HU825_11455.
* 3-Fluorobenzoate => 3-Fluorocyclohexadiene-cis,cis-1,2-diol-1-carboxylate. 3-Fluorobenzoate + NADH + Oxygen + H+ <=> 3-Fluorocyclohexadiene-cis,cis-1,2-diol-1-carboxylate + NAD+ (R08108, EC 1.14.12.10). Catalysed by benzoate/toluate 1,2-dioxygenase subunit alpha: benA; benzoate/toluate 1,2-dioxygenase subunit beta: benB; benzoate/toluate 1,2-dioxygenase reductase component: HU825_11440.
* 3-Fluorocyclohexadiene-cis,cis-1,2-diol-1-carboxylate => 3-Fluorocatechol. 3-Fluorocyclohexadiene-cis,cis-1,2-diol-1-carboxylate + NAD+ <=> 3-Fluorocatechol + NADH + CO2 + H+ (R08111, EC 1.3.1.25). Catalysed by dihydroxycyclohexadiene carboxylate dehydrogenase: HU825_11445.
* 3-Fluorobenzoate => 5-Fluorocyclohexadiene-cis,cis-1,2-diol-1-carboxylate. 3-Fluorobenzoate + NADH + H+ + Oxygen <=> 5-Fluorocyclohexadiene-cis,cis-1,2-diol-1-carboxylate + NAD+ (R08109, EC 1.14.12.10). Catalysed by benzoate/toluate 1,2-dioxygenase subunit alpha: benA; benzoate/toluate 1,2-dioxygenase subunit beta: benB; benzoate/toluate 1,2-dioxygenase reductase component: HU825_11440.
* 5-Fluorocyclohexadiene-cis,cis-1,2-diol-1-carboxylate => 4-Fluorocatechol. 5-Fluorocyclohexadiene-cis,cis-1,2-diol-1-carboxylate + NAD+ <=> 4-Fluorocatechol + NADH + CO2 + H+ (R08112, EC 1.3.1.25). Catalysed by dihydroxycyclohexadiene carboxylate dehydrogenase: HU825_11445.
* 4-Fluorobenzoate => 4-Fluorocyclohexadiene-cis,cis-1,2-diol-1-carboxylate. 4-Fluorobenzoate + NADH + H+ + Oxygen <=> 4-Fluorocyclohexadiene-cis,cis-1,2-diol-1-carboxylate + NAD+ (R08110, EC 1.14.12.10). Catalysed by benzoate/toluate 1,2-dioxygenase subunit alpha: benA; benzoate/toluate 1,2-dioxygenase subunit beta: benB; benzoate/toluate 1,2-dioxygenase reductase component: HU825_11440.
* 4-Fluorocyclohexadiene-cis,cis-1,2-diol-1-carboxylate => 4-Fluorocatechol. 4-Fluorocyclohexadiene-cis,cis-1,2-diol-1-carboxylate + NAD+ <=> 4-Fluorocatechol + NADH + CO2 + H+ (R08113, EC 1.3.1.25). Catalysed by dihydroxycyclohexadiene carboxylate dehydrogenase: HU825_11445.

The pathway described above: Fluorobenzoate degradation - Pseudomonas phenolilytica
KEGG pathway pphn00364
Class: Metabolism > Xenobiotics biodegradation and metabolism
